One subsystem of EMBL GEMs Lactobacillus aviarius subsp aviarius DSM 20655, a genome-scale metabolic model of Lactobacillus aviarius subsp aviarius DSM 20655: 73 reactions and 5 genes.
The model file names no subsystems; reactions are grouped by the subsystem or pathway that their identifiers have in BiGG, VMH, KEGG or MetaCyc, so a group may be only a fragment of its pathway.

1. Acyl-(acyl carrier protein):phosphate acyltransferase (C12:0)
   Dodecanoyl-ACP (n-C12:0ACP) + H+ + Phosphate => Acyl carrier protein + Dodecanoly-phosphate (n-C12:0)  (cytosol)
   Genes: WP_057827929.1

2. Acyl-phosphate:glycerol-3-phosphate acyltransferase (C12:0)
   Dodecanoly-phosphate (n-C12:0) + Glycerol 3-phosphate => 1-dodecanoyl-sn-glycerol 3-phosphate + H+ + Phosphate  (cytosol)
   Genes: WP_057827421.1

3. 1-tetradecanoyl-sn-glycerol 3-phosphate O-acyltransferase (n-C12:0), EC 2.3.1.51
   1-dodecanoyl-sn-glycerol 3-phosphate + Dodecanoyl-ACP (n-C12:0ACP) => Acyl carrier protein + 1,2-didodecanoyl-sn-glycerol 3-phosphate  (cytosol)

4. CDP-diacylglycerol synthetase (n-C12:0), EC 2.7.7.41
   CTP + H+ + 1,2-didodecanoyl-sn-glycerol 3-phosphate => CDP-1,2-didodecanoylglycerol + Diphosphate  (cytosol)
   Genes: WP_057827647.1

5. Phosphatidylserine syntase (n-C12:0), EC 2.7.8.8
   CDP-1,2-didodecanoylglycerol + L-Serine => CMP + H+ + Phosphatidylserine (didodecanoyl, n-C12:0)  (cytosol)

6. Phosphatidylserine decarboxylase (n-C12:0), EC 4.1.1.65
   H+ + Phosphatidylserine (didodecanoyl, n-C12:0) => CO2 + Phosphatidylethanolamine (didodecanoyl, n-C12:0)  (cytosol)

7. Acyl-(acyl carrier protein):phosphate acyltransferase (C14:0)
   H+ + Myristoyl-ACP (n-C14:0ACP) + Phosphate => Acyl carrier protein + Tetradecanoyl-phosphate (n-C14:0)  (cytosol)
   Genes: WP_057827929.1

8. Acylphosphatase (C14:0)
   H2O + Tetradecanoyl-phosphate (n-C14:0) => 2 H+ + Phosphate + Tetradecanoate (n-C14:0)  (cytosol)

9. 2-acyl-glycerophospho-ethanolamine acyltransferase (n-C14:0)
   2-Acyl-sn-glycero-3-phosphoethanolamine (n-C14:0) + ATP + Tetradecanoate (n-C14:0) => AMP + Phosphatidylethanolamine (ditetradecanoyl, n-C14:0) + Diphosphate  (cytosol)

10. Acyl-(acyl carrier protein):phosphate acyltransferase (C14:1)
   H+ + Phosphate + Cis-tetradec-7-enoyl-[acyl-carrier protein] (n-C14:1) => Acyl carrier protein + Tetradecanoyl-phosphate (n-C14:1)  (cytosol)
   Genes: WP_057827929.1

11. Acylphosphatase (C14:1)
   H2O + Tetradecanoyl-phosphate (n-C14:1) => 2 H+ + Phosphate + Tetradecenoate (n-C14:1)  (cytosol)

12. 2-acyl-glycerophospho-ethanolamine acyltransferase (n-C14:1)
   2-Acyl-sn-glycero-3-phosphoethanolamine (n-C14:1) + ATP + Tetradecenoate (n-C14:1) => AMP + Phosphatidylethanolamine (ditetradec-7-enoyl, n-C14:1) + Diphosphate  (cytosol)

13. Acyl-(acyl carrier protein):phosphate acyltransferase (C16:0)
   H+ + Palmitoyl-ACP (n-C16:0ACP) + Phosphate => Acyl carrier protein + Hexadecanoyl-phosphate (n-C16:0)  (cytosol)
   Genes: WP_057827929.1

14. Acyl-phosphate:glycerol-3-phosphate acyltransferase (C16:0)
   Glycerol 3-phosphate + Hexadecanoyl-phosphate (n-C16:0) => 1-hexadecanoyl-sn-glycerol 3-phosphate + H+ + Phosphate  (cytosol)
   Genes: WP_057827421.1

15. 1-hexadecanoyl-sn-glycerol 3-phosphate O-acyltransferase (n-C16:0), EC 2.3.1.51
   1-hexadecanoyl-sn-glycerol 3-phosphate + Palmitoyl-ACP (n-C16:0ACP) => Acyl carrier protein + 1,2-dihexadecanoyl-sn-glycerol 3-phosphate  (cytosol)

16. CDP-diacylglycerol synthetase (n-C16:0), EC 2.7.7.41
   CTP + H+ + 1,2-dihexadecanoyl-sn-glycerol 3-phosphate => CDP-1,2-dihexadecanoylglycerol + Diphosphate  (cytosol)
   Genes: WP_057827647.1

17. Phosphatidylserine syntase (n-C16:0), EC 2.7.8.8
   CDP-1,2-dihexadecanoylglycerol + L-Serine => CMP + H+ + Phosphatidylserine (dihexadecanoyl, n-C16:0)  (cytosol)

18. Phosphatidylserine decarboxylase (n-C16:0), EC 4.1.1.65
   H+ + Phosphatidylserine (dihexadecanoyl, n-C16:0) => CO2 + Phosphatidylethanolamine (dihexadecanoyl, n-C16:0)  (cytosol)

19. Acyl-(acyl carrier protein):phosphate acyltransferase (C16:1)
   H+ + Cis-hexadec-9-enoyl-[acyl-carrier protein] (n-C16:1) + Phosphate => Acyl carrier protein + Hexadecanoyl-phosphate (n-C16:1)  (cytosol)
   Genes: WP_057827929.1

20. Acyl-phosphate:glycerol-3-phosphate acyltransferase (C16:1)
   Glycerol 3-phosphate + Hexadecanoyl-phosphate (n-C16:1) => 1-hexadec-9-enoyl-sn-glycerol 3-phosphate + H+ + Phosphate  (cytosol)
   Genes: WP_057827421.1

21. 1-hexadec-7-enoyl-sn-glycerol 3-phosphate O-acyltransferase (n-C16:1), EC 2.3.1.51
   1-hexadec-9-enoyl-sn-glycerol 3-phosphate + Cis-hexadec-9-enoyl-[acyl-carrier protein] (n-C16:1) => Acyl carrier protein + 1,2-dihexadec-9-enoyl-sn-glycerol 3-phosphate  (cytosol)

22. CDP-diacylglycerol synthetase (n-C16:1), EC 2.7.7.41
   CTP + H+ + 1,2-dihexadec-9-enoyl-sn-glycerol 3-phosphate => CDP-1,2-dihexadec-9-enoylglycerol + Diphosphate  (cytosol)
   Genes: WP_057827647.1

23. Phosphatidylglycerol synthase (n-C16:1), EC 2.7.8.5
   CDP-1,2-dihexadec-9-enoylglycerol + Glycerol 3-phosphate => CMP + H+ + Phosphatidylglycerophosphate (dihexadec-9-enoyl, n-C16:1)  (cytosol)

24. Phosphatidylglycerol phosphate phosphatase (n-C16:1), EC 3.1.3.27
   H2O + Phosphatidylglycerophosphate (dihexadec-9-enoyl, n-C16:1) => Phosphatidylglycerol (dihexadec-9-enoyl, n-C16:1) + Phosphate  (cytosol)

25. Phosphatidylserine syntase (n-C16:1), EC 2.7.8.8
   CDP-1,2-dihexadec-9-enoylglycerol + L-Serine => CMP + H+ + Phosphatidylserine (dihexadec-9-enoyl, n-C16:1)  (cytosol)

26. Phosphatidylserine decarboxylase (n-C16:1), EC 4.1.1.65
   H+ + Phosphatidylserine (dihexadec-9-enoyl, n-C16:1) => CO2 + Phosphatidylethanolamine (dihexadec-9enoyl, n-C16:1)  (cytosol)

27. Acyl-(acyl carrier protein):phosphate acyltransferase (C18:0)
   H+ + Octadecanoyl-ACP (n-C18:0ACP) + Phosphate => Acyl carrier protein + Octadecanoyl-phosphate (n-C18:0)  (cytosol)
   Genes: WP_057827929.1

28. Acyl-phosphate:glycerol-3-phosphate acyltransferase (C18:0)
   Glycerol 3-phosphate + Octadecanoyl-phosphate (n-C18:0) => 1-octadecanoyl-sn-glycerol 3-phosphate + H+ + Phosphate  (cytosol)
   Genes: WP_057827421.1

29. 1-octadecanoyl-sn-glycerol 3-phosphate O-acyltransferase (n-C18:0), EC 2.3.1.51
   1-octadecanoyl-sn-glycerol 3-phosphate + Octadecanoyl-ACP (n-C18:0ACP) => Acyl carrier protein + 1,2-dioctadecanoyl-sn-glycerol 3-phosphate  (cytosol)

30. CDP-diacylglycerol synthetase (n-C18:0), EC 2.7.7.41
   CTP + H+ + 1,2-dioctadecanoyl-sn-glycerol 3-phosphate => CDP-1,2-dioctadecanoylglycerol + Diphosphate  (cytosol)
   Genes: WP_057827647.1

31. Phosphatidylserine syntase (n-C18:0), EC 2.7.8.8
   CDP-1,2-dioctadecanoylglycerol + L-Serine => CMP + H+ + Phosphatidylserine (dioctadecanoyl, n-C18:0)  (cytosol)

32. Phosphatidylserine decarboxylase (n-C18:0), EC 4.1.1.65
   H+ + Phosphatidylserine (dioctadecanoyl, n-C18:0) => CO2 + Phosphatidylethanolamine (dioctadecanoyl, n-C18:0)  (cytosol)

33. Acyl-(acyl carrier protein):phosphate acyltransferase (C18:1)
   H+ + Cis-octadec-11-enoyl-[acyl-carrier protein] (n-C18:1) + Phosphate => Acyl carrier protein + Octadecanoyl-phosphate (n-C18:1)  (cytosol)
   Genes: WP_057827929.1

34. Acyl-phosphate:glycerol-3-phosphate acyltransferase (C18:1)
   Glycerol 3-phosphate + Octadecanoyl-phosphate (n-C18:1) => 1-octadec-11-enoyl-sn-glycerol 3-phosphate + H+ + Phosphate  (cytosol)
   Genes: WP_057827421.1

35. 1-octadec-7-enoyl-sn-glycerol 3-phosphate O-acyltransferase (n-C18:1), EC 2.3.1.51
   1-octadec-11-enoyl-sn-glycerol 3-phosphate + Cis-octadec-11-enoyl-[acyl-carrier protein] (n-C18:1) => Acyl carrier protein + 1,2-dioctadec-11-enoyl-sn-glycerol 3-phosphate  (cytosol)

36. CDP-diacylglycerol synthetase (n-C18:1), EC 2.7.7.41
   CTP + H+ + 1,2-dioctadec-11-enoyl-sn-glycerol 3-phosphate => CDP-1,2-dioctadec-11-enoylglycerol + Diphosphate  (cytosol)
   Genes: WP_057827647.1

37. Phosphatidylserine syntase (n-C18:1), EC 2.7.8.8
   CDP-1,2-dioctadec-11-enoylglycerol + L-Serine => CMP + H+ + Phosphatidylserine (dioctadec-11-enoyl, n-C18:1)  (cytosol)

38. Phosphatidylserine decarboxylase (n-C18:1), EC 4.1.1.65
   H+ + Phosphatidylserine (dioctadec-11-enoyl, n-C18:1) => CO2 + Phosphatidylethanolamine (dioctadec-11-enoyl, n-C18:1)  (cytosol)

39. Lysophospholipase L2 (2-acylglycerophosphotidate, n-C12:0), EC 3.1.1.5
   2-dodecanoyl-sn-glycerol 3-phosphate + H2O => Dodecanoate (n-C12:0) + Glycerol 3-phosphate + 2 H+  (cytosol)

40. Glycerol-3-phosphate acyltransferase (C12:0), EC 2.3.1.15
   Dodecanoyl-ACP (n-C12:0ACP) + Glycerol 3-phosphate => 1-dodecanoyl-sn-glycerol 3-phosphate + Acyl carrier protein  (cytosol)
   Genes: WP_057827929.1

41. Glycerol-3-phosphate acyltransferase (C14:0), EC 2.3.1.15
   Glycerol 3-phosphate + Myristoyl-ACP (n-C14:0ACP) => 1-tetradecanoyl-sn-glycerol 3-phosphate + Acyl carrier protein  (cytosol)
   Genes: WP_057827929.1

42. 1-tetradecanoyl-sn-glycerol 3-phosphate O-acyltransferase (n-C14:0), EC 2.3.1.51
   1-tetradecanoyl-sn-glycerol 3-phosphate + Myristoyl-ACP (n-C14:0ACP) => Acyl carrier protein + 1,2-ditetradecanoyl-sn-glycerol 3-phosphate  (cytosol)

43. Glycerol-3-phosphate acyltransferase (C16:0), EC 2.3.1.15
   Glycerol 3-phosphate + Palmitoyl-ACP (n-C16:0ACP) => 1-hexadecanoyl-sn-glycerol 3-phosphate + Acyl carrier protein  (cytosol)
   Genes: WP_057827929.1

44. Glycerol-3-phosphate acyltransferase (C16:1), EC 2.3.1.15
   Glycerol 3-phosphate + Cis-hexadec-9-enoyl-[acyl-carrier protein] (n-C16:1) => 1-hexadec-9-enoyl-sn-glycerol 3-phosphate + Acyl carrier protein  (cytosol)
   Genes: WP_057827929.1

45. Glycerol-3-phosphate acyltransferase (C18:0), EC 2.3.1.15
   Glycerol 3-phosphate + Octadecanoyl-ACP (n-C18:0ACP) => 1-octadecanoyl-sn-glycerol 3-phosphate + Acyl carrier protein  (cytosol)
   Genes: WP_057827929.1

46. Glycerol-3-phosphate acyltransferase (C18:1), EC 2.3.1.15
   Glycerol 3-phosphate + Cis-octadec-11-enoyl-[acyl-carrier protein] (n-C18:1) => 1-octadec-11-enoyl-sn-glycerol 3-phosphate + Acyl carrier protein  (cytosol)
   Genes: WP_057827929.1

47. Glycerol-3-phosphate dehydrogenase (NAD), EC 1.1.1.94
   Glycerol 3-phosphate + NAD+ <=> Dihydroxyacetone phosphate + H+ + NADH  (cytosol)
   Genes: WP_057826724.1

48. Lysophospholipase L2 (2-acylglycerophosphotidate, n-C14:0), EC 3.1.1.5
   2-tetradecanoyl-sn-glycerol 3-phosphate + H2O => Glycerol 3-phosphate + 2 H+ + Tetradecanoate (n-C14:0)  (cytosol)

49. Lysophospholipase L2 (2-acylglycerophosphotidate, n-C16:0), EC 3.1.1.5
   2-hexadecanoyl-sn-glycerol 3-phosphate + H2O => Glycerol 3-phosphate + 2 H+ + Hexadecanoate (n-C16:0)  (cytosol)

50. Lysophospholipase L2 (2-acylglycerophosphotidate, n-C18:0), EC 3.1.1.5
   2-octadecanoyl-sn-glycerol 3-phosphate + H2O => Glycerol 3-phosphate + 2 H+ + Octadecanoate (n-C18:0)  (cytosol)

51. Lysophospholipase L2 (2-acylglycerophosphotidate, n-C18:1)
   2-octadec-11-enoyl-sn-glycerol 3-phosphate + H2O => Glycerol 3-phosphate + 2 H+ + Octadecenoate (n-C18:1)  (cytosol)

52. Lysophospholipase L2 (2-acylglycerophosphoethanolamine, n-C12:0)
   2-Acyl-sn-glycero-3-phosphoethanolamine (n-C12:0) + H2O => Dodecanoate (n-C12:0) + Sn-Glycero-3-phosphoethanolamine + H+  (cytosol)

53. Glycerophosphodiester phosphodiesterase (Glycerophosphoethanolamine), EC 3.1.4.46
   Sn-Glycero-3-phosphoethanolamine + H2O => Ethanolamine + Glycerol 3-phosphate + H+  (cytosol)
   Genes: WP_057827212.1

54. Lysophospholipase L2 (2-acylglycerophosphoethanolamine, n-C16:0), EC 3.1.1.5
   2-Acyl-sn-glycero-3-phosphoethanolamine (n-C16:0) + H2O => Sn-Glycero-3-phosphoethanolamine + H+ + Hexadecanoate (n-C16:0)  (cytosol)

55. Lysophospholipase L2 (2-acylglycerophosphoethanolamine, n-C16:1)
   2-Acyl-sn-glycero-3-phosphoethanolamine (n-C16:1) + H2O => Sn-Glycero-3-phosphoethanolamine + H+ + Hexadecenoate (n-C16:1)  (cytosol)

56. Lysophospholipase L2 (2-acylglycerophosphoethanolamine, n-C18:0), EC 3.1.1.5
   2-Acyl-sn-glycero-3-phosphoethanolamine (n-C18:0) + H2O => Sn-Glycero-3-phosphoethanolamine + H+ + Octadecanoate (n-C18:0)  (cytosol)

57. Lysophospholipase L2 (2-acylglycerophosphoethanolamine, n-C18:1)
   2-Acyl-sn-glycero-3-phosphoethanolamine (n-C18:1) + H2O => Sn-Glycero-3-phosphoethanolamine + H+ + Octadecenoate (n-C18:1)  (cytosol)

58. Lysophospholipase L2 (2-acylglycerophosphoglycerol, n-C16:1)
   2-Acyl-sn-glycero-3-phosphoglycerol (n-C16:1) + H2O => Glycerophosphoglycerol + H+ + Hexadecenoate (n-C16:1)  (cytosol)

59. Glycerophosphodiester phosphodiesterase (Glycerophosphoglycerol), EC 3.1.4.46
   Glycerophosphoglycerol + H2O => Glycerol + Glycerol 3-phosphate + H+  (cytosol)
   Genes: WP_057827212.1

60. Phospholipase A1 (phosphatidate, n-C12:0) (periplasm), EC 3.1.1.32
   H2O + 1,2-didodecanoyl-sn-glycerol 3-phosphate => 2-dodecanoyl-sn-glycerol 3-phosphate + Dodecanoate (n-C12:0)  (periplasm)

61. Phospholipase A1 (phosphatidate, n-C14:0) (periplasm), EC 3.1.1.32
   H2O + 1,2-ditetradecanoyl-sn-glycerol 3-phosphate => 2-tetradecanoyl-sn-glycerol 3-phosphate + Tetradecanoate (n-C14:0)  (periplasm)

62. Phospholipase A1 (phosphatidate, n-C16:0) (periplasm), EC 3.1.1.32
   H2O + 1,2-dihexadecanoyl-sn-glycerol 3-phosphate => 2-hexadecanoyl-sn-glycerol 3-phosphate + Hexadecanoate (n-C16:0)  (periplasm)

63. Phospholipase A1 (phosphatidate, n-C18:0) (periplasm), EC 3.1.1.32
   H2O + 1,2-dioctadecanoyl-sn-glycerol 3-phosphate => 2-octadecanoyl-sn-glycerol 3-phosphate + Octadecanoate (n-C18:0)  (periplasm)

64. Phospholipase A1 (phosphatidate, n-C18:1) (periplasm)
   H2O + 1,2-dioctadec-11-enoyl-sn-glycerol 3-phosphate => 2-octadec-11-enoyl-sn-glycerol 3-phosphate + Octadecenoate (n-C18:1)  (periplasm)

65. Phospholipase A1 (phosphatidylethanolamine, n-C12:0) (periplasm)
   H2O + Phosphatidylethanolamine (didodecanoyl, n-C12:0) => 2-Acyl-sn-glycero-3-phosphoethanolamine (n-C12:0) + Dodecanoate (n-C12:0) + H+  (periplasm)

66. Phospholipase A1 (phosphatidylethanolamine, n-C14:0) (periplasm)
   H2O + Phosphatidylethanolamine (ditetradecanoyl, n-C14:0) => 2-Acyl-sn-glycero-3-phosphoethanolamine (n-C14:0) + H+ + Tetradecanoate (n-C14:0)  (periplasm)

67. Phospholipase A1 (phosphatidylethanolamine, n-C14:1) (periplasm)
   H2O + Phosphatidylethanolamine (ditetradec-7-enoyl, n-C14:1) => 2-Acyl-sn-glycero-3-phosphoethanolamine (n-C14:1) + H+ + Tetradecenoate (n-C14:1)  (periplasm)

68. Phospholipase A1 (phosphatidylethanolamine, n-C16:0) (periplasm), EC 3.1.1.32
   H2O + Phosphatidylethanolamine (dihexadecanoyl, n-C16:0) => 2-Acyl-sn-glycero-3-phosphoethanolamine (n-C16:0) + H+ + Hexadecanoate (n-C16:0)  (periplasm)

69. Phospholipase A1 (phosphatidylethanolamine, n-C16:1) (periplasm)
   H2O + Phosphatidylethanolamine (dihexadec-9enoyl, n-C16:1) => 2-Acyl-sn-glycero-3-phosphoethanolamine (n-C16:1) + H+ + Hexadecenoate (n-C16:1)  (periplasm)

70. Phospholipase A1 (phosphatidylethanolamine, n-C18:0) (periplasm), EC 3.1.1.32
   H2O + Phosphatidylethanolamine (dioctadecanoyl, n-C18:0) => 2-Acyl-sn-glycero-3-phosphoethanolamine (n-C18:0) + H+ + Octadecanoate (n-C18:0)  (periplasm)

71. Phospholipase A1 (phosphatidylethanolamine, n-C18:1) (periplasm)
   H2O + Phosphatidylethanolamine (dioctadec-11-enoyl, n-C18:1) => 2-Acyl-sn-glycero-3-phosphoethanolamine (n-C18:1) + H+ + Octadecenoate (n-C18:1)  (periplasm)

72. Phospholipase A1 (phosphatidylglycerol, n-C16:1) (periplasm)
   H2O + Phosphatidylglycerol (dihexadec-9-enoyl, n-C16:1) => 2-Acyl-sn-glycero-3-phosphoglycerol (n-C16:1) + H+ + Hexadecenoate (n-C16:1)  (periplasm)

73. Sulfite reductase
   5 H+ + 3 NADH + Sulfite => 3 H2O + Hydrogen sulfide + 3 NAD+  (cytosol)

Genes: WP_057827929.1, WP_057827421.1, WP_057827647.1, WP_057826724.1, WP_057827212.1

Subsystem: Glycerophospholipid metabolism